IMP biosynthesis via salvage pathway in Mycoplasmopsis maculosa

Class: Purine metabolism. Proteins placed by automatic annotation (unreviewed entries).

Sub-pathway: IMP from hypoxanthine
Step 1 of 1: hypoxanthine phosphoribosyltransferase (EC 2.4.2.8). Genes: hpt (NCTC10168_00289, A0A449B440)
  IMP + diphosphate = hypoxanthine + 5-phospho-alpha-D-ribose 1-diphosphate [RHEA:17973]
  GMP + diphosphate = guanine + 5-phospho-alpha-D-ribose 1-diphosphate [RHEA:25424]
